DTTP biosynthesis in Pelobacter propionicus DSM 2379

Class: Pyrimidine metabolism. Proteins placed by automatic annotation (unreviewed entries).

Member: thymidylate synthase (FAD) (EC 2.1.1.148). Genes: thyX (Ppro_2649, A1ASD3)
  dUMP + (6R)-5,10-methylene-5,6,7,8-tetrahydrofolate + NADPH + H(+) = dTMP + (6S)-5,6,7,8-tetrahydrofolate + NADP(+) [RHEA:29043]
